# Folate transport and metabolism - Dyadobacter sandarakinus
KEGG pathway dsn04981
Organism: Dyadobacter sandarakinus (Prokaryotes > Bacteria > Bacteroidota > Dyadobacter)
Genes are placed on KEGG's reference pathway by orthology. The organism may not use every step.
Only part of this genome's gene assignments is listed here.
Class: Organismal Systems > Digestive system

Genes:
  HWI92_13810: dihydrofolate reductase [K00287; EC 1.5.1.3]
  HWI92_16565: dihydrofolate reductase [K00287; EC 1.5.1.3]
  metH (HWI92_23620): methionine synthase [K00548; EC 2.1.1.13]
  HWI92_12990: thymidylate synthase [K00560; EC 2.1.1.45]
  HWI92_18890: serine hydroxymethyltransferase [K00600; EC 2.1.2.1]
  HWI92_18460: 5-formyltetrahydrofolate cyclo-ligase [K01934; EC 6.3.3.2]
